Organism: Chara braunii. Proteins placed by automatic annotation (unreviewed entries).

Sub-pathway: selenocysteinyl-tRNA(Sec) from L-seryl-tRNA(Sec) (archaeal/eukaryal route)
Step 2 of 2: O-phospho-L-seryl-tRNA(Sec):L-selenocysteinyl-tRNA synthase (EC 2.9.1.2). Genes: CBR_g3762 (A0A388KG71)
  O-phospho-L-seryl-tRNA(Sec) + selenophosphate + H2O = L-selenocysteinyl-tRNA(Sec) + 2 phosphate [RHEA:25041]

Pathway: selenocysteinyl-tRNA(Sec) biosynthesis (aminoacyl-trna biosynthesis) in Chara braunii.
